Phospholipid biosynthesis in Clostridium perfringens ATCC 13124

Genome GCF_000013285.1 (Clostridia); 6 of 8 orthologous groups present.

- PlsC, 1-acyl-sn-glycerol-3-phosphate acyltransferase (COG0204; EC 2.3.1.51): CPF_RS07420 (WP_003477926.1, 234 aa), CPF_RS08115 (WP_011590833.1, 242 aa)
- CdsA, CDP-diglyceride synthetase (COG0575; EC 2.7.7.41): CPF_RS09470 (WP_003459799.1, 264 aa)
- Cls, Phosphatidylserine/phosphatidylglycerophosphate/cardiolipin synthase (COG1502; EC 2.7.8.8): CPF_RS01795 (WP_011590153.1, 511 aa), CPF_RS03715 (WP_011590347.1, 483 aa), CPF_RS08175 (WP_003454642.1, 476 aa)
- Psd, Phosphatidylserine decarboxylase (COG0688; EC 4.1.1.65): CPF_RS00180 (WP_011590036.1, 294 aa)
- PgsA, Phosphatidylglycerophosphate synthase (COG0558; EC 2.7.8.5): CPF_RS02800 (WP_003457789.1, 195 aa), CPF_RS09365 (WP_003469140.1, 196 aa)
- PgpB, Membrane-associated phospholipid phosphatase (COG0671; EC 3.1.3.27): CPF_RS03940 (WP_011590373.1, 193 aa), CPF_RS06255 (WP_003448881.1, 185 aa)
Not found in this genome: PlsB (COG2937), PgpA (COG1267)
